Target: Lima1
Organism: Rattus norvegicus (translated from human by orthology)
Evidence: text mining, prediction, high-throughput screens or automatic expansion of pathway diagrams; not curated as such by hand
Identifier: A0A8I6AM55

Text-mined or predicted regulation:
1. Foxa1 regulates transcription of Lima1 [PAZAR, DoRothEA confidence D; PMID 21572391]
2. Lef1 represses transcription of Lima1 [TFactS, DoRothEA confidence D; PMID 15979100]
3. Transcription factors without a cited paper, each regulates transcription of Lima1: A0A0G2K7Q3, A0A8I6ASJ8, A6JXS1, Atf2, Cdx2, Elk1, F7EYG9, Fosl2, Gtf2b, Hinfp, Hmbox1, Hnf1b, Irf1, Klf6, Nfic, Nfkb2, Nr1h2, Nr2f2, Pax6, Smad5, Zfp318, Znf24 [ReMap, DoRothEA confidence D]; A0A8I5ZMQ8, Fos, Gata2, Hnf4a, Mitf, Tfap2c [PAZAR, DoRothEA confidence D]; A6IXY6 [ARACNe-GTEx, ReMap, DoRothEA confidence C]; Ep300 [ENCODE-distal]; Ets1 [ARACNe-GTEx, PAZAR, DoRothEA confidence D]; Gata3 [PAZAR, ReMap, DoRothEA confidence B]; Jund [ENCODE-proximal]; Tbp [JASPAR, ReMap, DoRothEA confidence C]